UDP-alpha-D-xylose biosynthesis in Nonomuraea aridisoli

Class: Nucleotide-sugar biosynthesis. Proteins placed by automatic annotation (unreviewed entries).

Other members. Genes: C1J01_18005 (A0A2W2EY46)
